Organism: Rattus norvegicus (translated from human by orthology)
Evidence: text mining, prediction, high-throughput screens or automatic expansion of pathway diagrams; not curated as such by hand

Text-mined or predicted regulation:
E2f4 regulates transcription of [this gene product] [HTRIdb, PAZAR, DoRothEA confidence D; PMID 17531812]
Transcription factors without a cited paper, each regulates transcription of [this gene product]: A0A8I5ZMQ8, Egr1, Ets1, Mitf, Tfap2c, Tp53, Zfp263 [PAZAR, DoRothEA confidence D]; Mbd2 [ReMap, DoRothEA confidence D]; Spi1 [ENCODE-proximal]

Target: Nlrp6
Identifier: Q63035
Protein name: NACHT, LRR and PYD domains-containing protein 6